Adenosylcobalamin biosynthesis in Brevibacillus brevis NBRC 100599

Class: Cofactor biosynthesis. Proteins placed by automatic annotation (unreviewed entries).

Sub-pathway: cob(II)yrinate a,c-diamide from sirohydrochlorin (anaerobic route)
Step 6 of 10: cobalt-precorrin-5B (C(1))-methyltransferase (EC 2.1.1.195). Genes: cbiD (BBR47_12490, C0Z7I3)
  Co-precorrin-5B + S-adenosyl-L-methionine = Co-precorrin-6A + S-adenosyl-L-homocysteine [RHEA:26285]
Step 10 of 10: cobyrinate a,c-diamide synthase (glutamine-hydrolyzing) (EC 6.3.5.11). Genes: cbiA (BBR47_12540, C0Z7I8)
  cob(II)yrinate + 2 L-glutamine + 2 ATP + 2 H2O = cob(II)yrinate a,c diamide + 2 L-glutamate + 2 ADP + 2 phosphate + 2 H(+) [RHEA:26289]

Sub-pathway: adenosylcobalamin from cob(II)yrinate a,c-diamide
Step 2 of 7: corrinoid adenosyltransferase (EC 2.5.1.17). Genes: yvqK (BBR47_10640, C0Z684)
  2 cob(II)yrinate a,c diamide + reduced [electron-transfer flavoprotein] + 2 ATP = 2 adenosylcob(III)yrinate a,c-diamide + 2 triphosphate + oxidized [electron-transfer flavoprotein] + 3 H(+) [RHEA:11528]
  2 cob(II)alamin + reduced [electron-transfer flavoprotein] + 2 ATP = 2 adenosylcob(III)alamin + 2 triphosphate + oxidized [electron-transfer flavoprotein] + 3 H(+) [RHEA:28671]
Step 5 of 7: adenosylcobinamide-phosphate guanylyltransferase (EC 2.7.7.62); adenosylcobinamide kinase (EC 2.7.1.156). Genes: cobU (BBR47_12410, C0Z7H5), BBR47_39350 (C0ZGK3)
  adenosylcob(III)inamide phosphate + GTP + H(+) = adenosylcob(III)inamide-GDP + diphosphate [RHEA:22712]
  adenosylcob(III)inamide + GTP = adenosylcob(III)inamide phosphate + GDP + H(+) [RHEA:15765]
  adenosylcob(III)inamide + ATP = adenosylcob(III)inamide phosphate + ADP + H(+) [RHEA:15769]

Not placed at a step:
Member: threonine-phosphate decarboxylase (EC 4.1.1.81). Genes: cobD (BBR47_12400, C0Z7H4)
  O-phospho-L-threonine + H(+) = (R)-1-aminopropan-2-yl phosphate + CO2 [RHEA:11492]
Other members. Genes: cbiN (BBR47_49330, C0Z504), cbiM (BBR47_49340, C0Z505), cbiB (BBR47_12440, C0Z7H8), cbiH60 (BBR47_12450, C0Z7H9), cbiJ (BBR47_12470, C0Z7I1), cbiC (BBR47_12480, C0Z7I2), cbiET (BBR47_12500, C0Z7I4), cbiL (BBR47_12510, C0Z7I5), cbiF (BBR47_12520, C0Z7I6), cbiP (BBR47_12550, C0Z7I9)
